# NFKB

Organism: Rattus norvegicus

## Subunits
Nuclear factor NF-kappa-B p105 subunit (Nfkb1, UniProt Q63369). NF-kappa-B is a pleiotropic transcription factor present in almost all cell types and is the endpoint of a series of signal transduction events that are initiated by a vast array of stimuli related to many biological processes such as inflammation, immunity, differentiation, cell growth, tumorigenesis and apoptosis. NF-kappa-B is a homo- or heterodimeric complex formed by the Rel-like domain-containing proteins RELA/p65, RELB, NFKB1/p105, NFKB1/p50, REL and NFKB2/p52 and the heterodimeric p65-p50 complex appears to be most abundant one. The dimers bind at kappa-B sites in the DNA of their target genes and the individual dimers have distinct preferences for different kappa-B sites that they can bind with distinguishable affinity and specificity. Different dimer combinations act as transcriptional activators or repressors, respectively. NF-kappa-B is controlled by various mechanisms of post-translational modification and subcellular compartmentalization as well as by interactions with other cofactors or corepressors. NF-kappa-B complexes are held in the cytoplasm in an inactive state complexed with members of the NF-kappa-B inhibitor (I-kappa-B) family. In a conventional activation pathway, I-kappa-B is phosphorylated by I-kappa-B kinases (IKKs) in response to different activators, subsequently degraded thus liberating the active NF-kappa-B complex which translocates to the nucleus. NF-kappa-B heterodimeric p65-p50 and RelB-p50 complexes are transcriptional activators. The NF-kappa-B p50-p50 homodimer is a transcriptional repressor, but can act as a transcriptional activator when associated with BCL3. NFKB1 appears to have dual functions such as cytoplasmic retention of attached NF-kappa-B proteins by p105 and generation of p50 by a cotranslational processing. The proteasome-mediated process ensures the production of both p50 and p105 and preserves their independent function, although processing of NFKB1/p105 also appears to occur post-translationally. p50 binds to the kappa-B consensus sequence 5'-GGRNNYYCC-3', located in the enhancer region of genes involved in immune response and acute phase reactions. Plays a role in the regulation of apoptosis. Isoform 5, isoform 6 and isoform 7 act as inhibitors of transactivation of p50 NF-kappa-B subunit, probably by sequestering it in the cytoplasm. Isoform 3 (p98) (but not p84 or p105) acts as a transactivator of NF-kappa-B-regulated gene expression. In a complex with MAP3K8, NFKB1/p105 represses MAP3K8-induced MAPK signaling; active MAP3K8 is released by proteasome-dependent degradation of NFKB1/p105 (By similarity).
NF-kappa-B inhibitor alpha (Nfkbia, UniProt B2RYS5). Inhibits the activity of dimeric NF-kappa-B/REL complexes by trapping REL dimers in the cytoplasm through masking of their nuclear localization signals. On cellular stimulation by immune and proinflammatory responses, becomes phosphorylated promoting ubiquitination and degradation, enabling the dimeric RELA to translocate to the nucleus and activate transcription (By similarity).

## Regulation
NFKB activates (+) NF-κB
NFKB activates (+) NF-kappa-B inhibitor alpha
PI3K activates (+) NFKB